Hexose metabolism in Nocardioides currus

Class: Carbohydrate metabolism. Proteins placed by automatic annotation (unreviewed entries).

Member: aldose 1-epimerase (EC 5.1.3.3). Genes: C7S10_16690 (A0A2R7YVY0)
  alpha-D-glucose = beta-D-glucose [RHEA:10264]
